Peroxisome - Desulfurispirillum indicum
KEGG pathway din04146
Organism: Desulfurispirillum indicum (Prokaryotes > Bacteria > Chrysiogenota > Desulfurispirillum)
Derived from the reference map by orthology, which does not show that the pathway is active here.
Only part of this genome's gene assignments is listed here.
Class: Cellular Processes > Transport and catabolism

Peroxisomes are essential organelles that play a key role in redox signalling and lipid homeostasis. They contribute to many crucial metabolic processes such as fatty acid oxidation, biosynthesis of ether lipids and free radical detoxification. The biogenesis of peroxisomes starts with the early peroxins PEX3, PEX16 and PEX19 and proceeds via several steps. The import of membrane proteins into peroxisomes needs PEX19 for recognition, targeting and insertion via docking at PEX3. Matrix proteins in the cytosol are recognized by peroxisomal targeting signals (PTS) and transported to the docking complex at the peroxisomal membrane. Peroxisomes' deficiencies lead to severe and often fatal inherited peroxisomal disorders (PD). PDs are usually classified in two groups. The first group is disorders of peroxisome biogenesis which include Zellweger syndrome, and the second group is single peroxisomal enzyme deficiencies.

Genes
- Selin_1410: AMP-dependent synthetase and ligase [K01897; EC 6.2.1.3]
- Selin_1588: AMP-dependent synthetase and ligase [K01897; EC 6.2.1.3]
